Tyrosine metabolism - Streptococcus rubneri
KEGG pathway srun00350
Organism: Streptococcus rubneri (Prokaryotes > Bacteria > Bacilli > Streptococcus)
Genes are placed on KEGG's reference pathway by orthology. The organism may not use every step.
Only part of this genome's gene assignments is listed here.
Class: Metabolism > Amino acid metabolism

[Reactions]
3,4-Dihydroxyphenylethyleneglycol <=> 3,4-Dihydroxymandelaldehyde. 3,4-Dihydroxyphenylethyleneglycol + NAD+ <=> 3,4-Dihydroxymandelaldehyde + NADH + H+ (R04880, EC 1.1.1.1). Catalysed by acetaldehyde dehydrogenase / alcohol dehydrogenase: adhE (LPB404_01190); alcohol dehydrogenase, propanol-preferring: adhP (LPB404_02905).
